Organism: Sequoiadendron giganteum
Source: MapMan bin assignment (PLAZA 5.0)

Plastidial (2):
SEGI_02196, SEGI_14609

Endoplasmic reticulum (16):
SEGI_00394, SEGI_00577, SEGI_02484, SEGI_03808, SEGI_05728, SEGI_07250, SEGI_09475, SEGI_11226, SEGI_27922, SEGI_29915, SEGI_31677, SEGI_32300, SEGI_34362, SEGI_35719, SEGI_36290, SEGI_40452

Mitochondrial lysophosphatidate (2):
SEGI_07250 SEGI_11226

Diacylglycerol kinase (3):
SEGI_04617, SEGI_14708, SEGI_27649

Lyso-glycerophospholipid acyltransferase (1):
SEGI_38140

MapMan bin: Lipid metabolism > glycerolipid biosynthesis > phosphatidate
Identifier: 5.2.1
Parent bin: Lipid metabolism > glycerolipid biosynthesis
Child terms with annotated genes: Lipid metabolism > glycerolipid biosynthesis > phosphatidate > plastidial phosphatidate biosynthesis (2); Lipid metabolism > glycerolipid biosynthesis > phosphatidate > endoplasmic reticulum phosphatidate biosynthesis (16); Lipid metabolism > glycerolipid biosynthesis > phosphatidate > mitochondrial lysophosphatidate biosynthesis (2); Lipid metabolism > glycerolipid biosynthesis > phosphatidate > diacylglycerol kinase (3); Lipid metabolism > glycerolipid biosynthesis > phosphatidate > lyso-glycerophospholipid acyltransferase (1)
